Hopanoid biosynthesis in Thiohalorhabdus denitrificans

Class: Secondary metabolite biosynthesis. Proteins placed by automatic annotation (unreviewed entries).

Other members. Genes: SAMN05661077_0568 (A0A1G5AVR8)
